# Novobiocin biosynthesis - Bordetella pertussis 137
KEGG pathway bpeu00401
Organism: Bordetella pertussis 137 (Prokaryotes > Bacteria > Betaproteobacteria > Bordetella)
Derived from the reference map by orthology, which does not show that the pathway is active here.
Class: Metabolism > Biosynthesis of other secondary metabolites

[Reactions]
- L-Tyrosine <=> 3-(4-Hydroxyphenyl)pyruvate. L-Tyrosine + 2-Oxoglutarate <=> 3-(4-Hydroxyphenyl)pyruvate + L-Glutamate (R00734, EC 2.6.1.1, 2.6.1.57, 2.6.1.9). Catalysed by aspartate aminotransferase: aspC (Q425_11150); histidinol-phosphate aminotransferase: hisC (Q425_1250), his1 (Q425_28550); aromatic-amino-acid transaminase: tyrB (Q425_19730), tyrB (Q425_25200).
- Prephenate => 3-(4-Hydroxyphenyl)pyruvate. Prephenate + NAD+ <=> 3-(4-Hydroxyphenyl)pyruvate + CO2 + NADH + H+ (R01728, EC 1.3.1.12). Catalysed by prephenate dehydrogenase: tyrA (Q425_8840).
